L-methionine biosynthesis via de novo pathway in Bacteroides thetaiotaomicron VPI-5482

Class: Amino-acid biosynthesis. Proteins placed by automatic annotation (unreviewed entries).

Sub-pathway: L-homoserine from L-aspartate
Step 1 of 3: aspartate kinase (EC 2.7.2.4). Genes: BT_1375 (Q8A7Z9)
  L-aspartate + ATP = 4-phospho-L-aspartate + ADP [RHEA:23776]
Step 1 of 3: aspartate kinase (EC 2.7.2.4); homoserine dehydrogenase (EC 1.1.1.3). Genes: BT_2403 (Q8A541)
  L-aspartate + ATP = 4-phospho-L-aspartate + ADP [RHEA:23776]
  L-homoserine + NAD(+) = L-aspartate 4-semialdehyde + NADH + H(+) [RHEA:15757]
  L-homoserine + NADP(+) = L-aspartate 4-semialdehyde + NADPH + H(+) [RHEA:15761]
Step 2 of 3: aspartate-semialdehyde dehydrogenase (EC 1.2.1.11). Genes: asd (BT_3636, Q8A1M5)
  L-aspartate 4-semialdehyde + phosphate + NADP(+) = 4-phospho-L-aspartate + NADPH + H(+) [RHEA:24284]

Sub-pathway: L-methionine from L-homocysteine (MetH route)
Step 1 of 1: methionine synthase (EC 2.1.1.13). Genes: BT_0180 (Q8ABD0)
  (6S)-5-methyl-5,6,7,8-tetrahydrofolate + L-homocysteine = (6S)-5,6,7,8-tetrahydrofolate + L-methionine [RHEA:11172]
